Organism: Strongyloides papillosus. Proteins placed by automatic annotation (unreviewed entries).

Sub-pathway: N-formimidoyl-L-glutamate from L-histidine
Step 1 of 3: histidine ammonia-lyase (EC 4.3.1.3). Genes: A0A0N5CH47
  L-histidine = trans-urocanate + NH4(+) [RHEA:21232]
Step 2 of 3: urocanate hydratase (EC 4.2.1.49). Genes: A0A0N5CFR1
  4-imidazolone-5-propanoate = trans-urocanate + H2O [RHEA:13101]
Step 3 of 3: imidazolonepropionase (EC 3.5.2.7). Genes: A0A0N5CBA6
  4-imidazolone-5-propanoate + H2O = N-formimidoyl-L-glutamate [RHEA:23660]

Pathway: L-histidine degradation into L-glutamate (amino-acid degradation) in Strongyloides papillosus.
